FMN biosynthesis in Halobacteroides halobius DSM 5150

Class: Cofactor biosynthesis. Proteins placed by automatic annotation (unreviewed entries).

Sub-pathway: FMN from riboflavin (ATP route)
Step 1 of 1: riboflavin kinase (EC 2.7.1.26); FAD synthase (EC 2.7.7.2). Genes: Halha_0706 (L0K8I3)
  riboflavin + ATP = FMN + ADP + H(+) [RHEA:14357]
  FMN + ATP + H(+) = FAD + diphosphate [RHEA:17237]
